UMP biosynthesis via de novo pathway in Abyssibacter profundi

Class: Pyrimidine metabolism. Proteins placed by automatic annotation (unreviewed entries).

Sub-pathway: (S)-dihydroorotate from bicarbonate
Step 1 of 3: carbamoyl-phosphate synthase (glutamine-hydrolyzing) (EC 6.3.5.5); glutaminase (EC 3.5.1.2). Genes: carA (DEH80_14835, A0A383XQV3)
  hydrogencarbonate + L-glutamine + 2 ATP + H2O = carbamoyl phosphate + L-glutamate + 2 ADP + phosphate + 2 H(+) [RHEA:18633]
  L-glutamine + H2O = L-glutamate + NH4(+) [RHEA:15889]
Step 1 of 3: carbamoyl-phosphate synthase (glutamine-hydrolyzing) (EC 6.3.5.5); carbamoyl-phosphate synthase (ammonia) (EC 6.3.4.16). Genes: carB (DEH80_14840, A0A383XQV4)
  hydrogencarbonate + L-glutamine + 2 ATP + H2O = carbamoyl phosphate + L-glutamate + 2 ADP + phosphate + 2 H(+) [RHEA:18633]
  hydrogencarbonate + NH4(+) + 2 ATP = carbamoyl phosphate + 2 ADP + phosphate + 2 H(+) [RHEA:18029]
Step 2 of 3: aspartate carbamoyltransferase (EC 2.1.3.2). Genes: pyrB (DEH80_12920, A0A363UIX7)
  carbamoyl phosphate + L-aspartate = N-carbamoyl-L-aspartate + phosphate + H(+) [RHEA:20013]

Sub-pathway: orotate from (S)-dihydroorotate (quinone route)
Step 1 of 1: dihydroorotate dehydrogenase (quinone) (EC 1.3.5.2). Genes: pyrD (DEH80_05475, A0A363UN74)
  (S)-dihydroorotate + a quinone = orotate + a quinol [RHEA:30187]

Sub-pathway: UMP from orotate
Step 1 of 2: orotate phosphoribosyltransferase (EC 2.4.2.10). Genes: pyrE (DEH80_15610, A0A383XQ64)
  orotidine 5'-phosphate + diphosphate = orotate + 5-phospho-alpha-D-ribose 1-diphosphate [RHEA:10380]
Step 2 of 2: orotidine-5'-phosphate decarboxylase (EC 4.1.1.23). Genes: pyrF (DEH80_06395, A0A363UM13)
  orotidine 5'-phosphate + H(+) = UMP + CO2 [RHEA:11596]
